KEGG_NIMA_(NEVER_IN_MITOSIS_GENE_A)-RELATED_KINASE
Populus trichocarpa, PlantGSEA

NIMA (never in mitosis gene a)-related kinase

Genes (6):
- Potri.001G018700
- Potri.001G218100
- Potri.003G205400
- Potri.005G051600
- Potri.009G020100
- Potri.013G039000
